Transport, Outer Membrane Porin in Bacillus beveridgei MLTeJB
Subsystem of EMBL GEMs Bacillus beveridgei MLTeJB, a genome-scale metabolic model of Bacillus beveridgei MLTeJB. It holds 66 reactions and 3 genes.
The model file names no subsystems; reactions are grouped by the subsystem or pathway that their identifiers have in BiGG, VMH, KEGG or MetaCyc, so a group may be only a fragment of its pathway.

1. 23cAMP transport via diffusion (extracellular to periplasm)
   2',3'-Cyclic AMP [extracellular space] <-> 2',3'-Cyclic AMP [periplasm]

2. 23cCMP transport via diffusion (extracellular to periplasm)
   2',3'-Cyclic CMP [extracellular space] <-> 2',3'-Cyclic CMP [periplasm]

3. 23cGMP transport via diffusion (extracellular to periplasm)
   2',3'-Cyclic GMP [extracellular space] <-> 2',3'-Cyclic GMP [periplasm]

4. 23cUMP transport via diffusion (extracellular to periplasm)
   2',3'-Cyclic UMP [extracellular space] <-> 2',3'-Cyclic UMP [periplasm]

5. 4-hydroxy-benzyl alcohol transport via diffusion (extracellular to periplasm)
   4-Hydroxy-benzyl alcohol [extracellular space] <-> 4-Hydroxy-benzyl alcohol [periplasm]
   Genes: WP_069364263.1

6. LalaDgluMdapDala (pentapeptide) transport via diffusion (extracellular to periplasm)
   L-alanine-D-glutamate-meso-2,6-diaminoheptanedioate-D-alanine [extracellular space] <-> L-alanine-D-glutamate-meso-2,6-diaminoheptanedioate-D-alanine [periplasm]

7. Acetate transport via diffusion (extracellular to periplasm)
   Acetate [extracellular space] <-> Acetate [periplasm]
   Genes: WP_069364263.1

8. GlcNAc-anhMurNAc transport via diffusion (extracellular to periplasm)
   N-Acetyl-D-glucosamine(anhydrous)N-Acetylmuramic acid [extracellular space] <-> N-Acetyl-D-glucosamine(anhydrous)N-Acetylmuramic acid [periplasm]

9. L-aspartate transport via diffusion (extracellular to periplasm)
   L-Aspartate [extracellular space] <-> L-Aspartate [periplasm]

10. Butyrate transport via diffusion (extracellular to periplasm)
   Butyrate (n-C4:0) [extracellular space] <-> Butyrate (n-C4:0) [periplasm]
   Genes: WP_069364263.1

11. Calcium (Ca+2) transport via diffusion (extracellular to periplasm), EC 3.6.3.8
   Calcium [extracellular space] <-> Calcium [periplasm]
   Genes: WP_069364263.1

12. Cadmium (Cd+2) transport via diffusion (extracellular to periplasm)
   Cadmium [extracellular space] <-> Cadmium [periplasm]
   Genes: WP_069364263.1

13. Citrate transport via diffusion (extracellular to periplasm)
   Citrate [extracellular space] <-> Citrate [periplasm]

14. Cellobiose transport transport via diffusion extracellular to periplasm
   Cellobiose [extracellular space] <-> Cellobiose [periplasm]
   Genes: WP_069366270.1

15. Cellobiose transport via permease
   Cellobiose [periplasm] -> Cellobiose [cytosol]

16. Chloride (Cl-1) transport via diffusion (extracellular to periplasm)
   Chloride [extracellular space] <-> Chloride [periplasm]
   Genes: WP_069364263.1

17. CO2 transport via diffusion (extracellular to periplasm)
   CO2 [extracellular space] <-> CO2 [periplasm]
   Genes: WP_069364263.1

18. Cobalt (Co+2) transport via diffusion (extracellular to periplasm)
   Co2+ [extracellular space] <-> Co2+ [periplasm]
   Genes: WP_069364263.1

19. L-carnitine transport via diffusion (extracellular to periplasm)
   L-Carnitine [extracellular space] <-> L-Carnitine [periplasm]

20. Copper (Cu+2) transport via diffusion (extracellular to periplasm)
   Cu2+ [extracellular space] <-> Cu2+ [periplasm]
   Genes: WP_069364263.1

21. Copper (Cu+1) transport via diffusion (extracellular to periplasm)
   Cu+ [extracellular space] <-> Cu+ [periplasm]
   Genes: WP_069364263.1

22. D-Alanine transport via diffusion (extracellular to periplasm)
   D-Alanine [extracellular space] <-> D-Alanine [periplasm]

23. D-arabinose transport via diffusion (extracellular to periplasm)
   D Arabinose [extracellular space] <-> D Arabinose [periplasm]
   Genes: WP_069366270.1

24. Ethanol transport via diffusion (extracellular to periplasm)
   Ethanol [extracellular space] <-> Ethanol [periplasm]
   Genes: WP_069364263.1

25. Iron (II) transport via diffusion (extracellular to periplasm)
   Fe2+ [extracellular space] <-> Fe2+ [periplasm]
   Genes: WP_069364263.1

26. Iron (III) transport via diffusion (extracellular to periplasm)
   Fe3+ [extracellular space] <-> Fe3+ [periplasm]
   Genes: WP_069364263.1

27. Formate transport via diffusion (extracellular to periplasm)
   Formate [extracellular space] <-> Formate [periplasm]
   Genes: WP_069364263.1

28. Glucose transport via diffusion (extracellular to periplasm)
   D-Glucose [extracellular space] <-> D-Glucose [periplasm]

29. D-glucuronat transport via diffusion (extracellular to periplasm)
   D-Glucuronate [extracellular space] <-> D-Glucuronate [periplasm]
   Genes: WP_069364263.1

30. L-glutamate transport via diffusion (extracellular to periplasm)
   L-Glutamate [extracellular space] <-> L-Glutamate [periplasm]

31. Glycerol transport via diffusion (extracellular to periplasm)
   Glycerol [extracellular space] <-> Glycerol [periplasm]
   Genes: WP_069364263.1

32. H2O transport via diffusion (extracellular to periplasm)
   H2O [extracellular space] <-> H2O [periplasm]
   Genes: WP_069364263.1 (can also be spontaneous)

33. H2s transport via diffusion (extracellular to periplasm)
   Hydrogen sulfide [extracellular space] <-> Hydrogen sulfide [periplasm]

34. Hydrogen transport via diffusion (extracellular to periplasm)
   H2 [extracellular space] <-> H2 [periplasm]
   Genes: WP_069364263.1

35. Mercury (Hg+2) transport via diffusion (extracellular to periplasm)
   Hg2+ [extracellular space] <-> Hg2+ [periplasm]

36. Proton transport via diffusion (extracellular to periplasm)
   H+ [extracellular space] <-> H+ [periplasm]
   Genes: WP_069364263.1

37. Hypoxanthine transport via diffusion (extracellular to periplasm)
   Hypoxanthine [extracellular space] <-> Hypoxanthine [periplasm]
   Genes: WP_069364263.1

38. L-isoleucine transport via diffusion (extracellular to periplasm)
   L-Isoleucine [extracellular space] <-> L-Isoleucine [periplasm]
   Genes: WP_069364263.1

39. Potassium transport via diffusion (extracellular to periplasm)
   Potassium [extracellular space] <-> Potassium [periplasm]
   Genes: WP_069364263.1

40. Lactose transport via diffusion (extracellular to periplasm)
   Lactose [extracellular space] <-> Lactose [periplasm]

41. L-leucine transport via diffusion (extracellular to periplasm)
   L-Leucine [extracellular space] <-> L-Leucine [periplasm]
   Genes: WP_069364263.1

42. Methanol transport via diffusion (extracellular to periplasm)
   Methanol [extracellular space] <-> Methanol [periplasm]
   Genes: WP_069364263.1

43. Magnesium (Mg+2) transport via diffusion (extracellular to periplasm)
   Magnesium [extracellular space] <-> Magnesium [periplasm]
   Genes: WP_069364263.1

44. Molybdate transport via diffusion (extracellular to periplasm)
   Molybdate [extracellular space] <-> Molybdate [periplasm]
   Genes: WP_069364263.1

45. Methanesulfonate transport via diffusion (extracellular to periplasm)
   Methanesulfonate [extracellular space] <-> Methanesulfonate [periplasm]
   Genes: WP_069364263.1

46. Sodium transport via diffusion (extracellular to periplasm)
   Sodium [extracellular space] <-> Sodium [periplasm]
   Genes: WP_069364263.1

47. Ammonia transport via diffusion (extracellular to periplasm)
   Ammonium [extracellular space] <-> Ammonium [periplasm]
   Genes: WP_069364263.1 (can also be spontaneous)

48. Nickel transport via diffusion (extracellular to periplasm)
   Nickel [extracellular space] <-> Nickel [periplasm]
   Genes: WP_069364263.1

49. Nitrite transport via diffusion (extracellular to periplasm)
   Nitrite [extracellular space] <-> Nitrite [periplasm]
   Genes: WP_069364263.1

50. Nitrate transport via diffusion (extracellular to periplasm)
   Nitrate [extracellular space] <-> Nitrate [periplasm]
   Genes: WP_069364263.1

51. Phosphate transport via diffusion (extracellular to periplasm)
   Phosphate [extracellular space] <-> Phosphate [periplasm]
   Genes: WP_069364263.1

52. Propionate transport via diffusion
   Propionate (n-C3:0) [extracellular space] <-> Propionate (n-C3:0) [periplasm]
   Genes: WP_069364263.1

53. Putrescine transport via diffusion (extracellular to periplasm)
   Putrescine [extracellular space] <-> Putrescine [periplasm]

54. Pyruvate transport via diffusion (extracellular to periplasm)
   Pyruvate [extracellular space] <-> Pyruvate [periplasm]
   Genes: WP_069364263.1

55. Salicin transport transport via diffusion extracellular to periplasm
   Salicin [extracellular space] <-> Salicin [periplasm]
   Genes: WP_069366270.1

56. L-serine transport via diffusion (extracellular to periplasm)
   L-Serine [extracellular space] <-> L-Serine [periplasm]

57. Sulfite transport via diffusion (extracellular to periplasm)
   Sulfite [extracellular space] <-> Sulfite [periplasm]
   Genes: WP_069364263.1

58. Sulfate transport via diffusion (extracellular to periplasm)
   Sulfate [extracellular space] <-> Sulfate [periplasm]
   Genes: WP_069364263.1

59. Sucrose transport transport via diffusion (extracellular to periplasm)
   Sucrose [extracellular space] <-> Sucrose [periplasm]

60. Sucrose transport via permease
   Sucrose [periplasm] -> Sucrose [cytosol]
   Genes: WP_084007310.1

61. Sulfoaceate transport via diffusion (extracellular to periplasm)
   Sulfoacetate [extracellular space] <-> Sulfoacetate [periplasm]
   Genes: WP_069364263.1

62. Taurine transport via diffusion (extracellular to periplasm)
   Taurine [extracellular space] <-> Taurine [periplasm]
   Genes: WP_069364263.1

63. Thiosulfate transport via diffusion (extracellular to periplasm)
   Thiosulfate [extracellular space] <-> Thiosulfate [periplasm]
   Genes: WP_069364263.1

64. L-valine transport via diffusion (extracellular to periplasm)
   L-Valine [extracellular space] <-> L-Valine [periplasm]
   Genes: WP_069364263.1

65. D-xylose transport via diffusion (extracellular to periplasm)
   D-Xylose [extracellular space] <-> D-Xylose [periplasm]

66. Zinc (Zn+2) transport via diffusion (extracellular to periplasm)
   Zinc [extracellular space] <-> Zinc [periplasm]
   Genes: WP_069364263.1

Genes: WP_069364263.1, WP_069366270.1, WP_084007310.1